Pathway: Viral life cycle - HIV-1 - Chlorella variabilis
KEGG pathway cvr03250
Organism: Chlorella variabilis (Eukaryotes > Plants > Green algae > Trebouxiophyceae)
Projected from a reference pathway through KEGG orthologs, so not all of it need apply to this organism.
Class: Genetic Information Processing > Information processing in viruses

Interactions and regulation (reference wiring, genes placed by orthology)
  CHLNCDRAFT_36145 [RAN] binds CHLNCDRAFT_56301 [XPO1].

Genes
  CHLNCDRAFT_26697: hypothetical protein [K22544; EC 3.1.5.-]
  CHLNCDRAFT_57981: hypothetical protein [K22544; EC 3.1.5.-]
  CHLNCDRAFT_50865: hypothetical protein [K09578; EC 5.2.1.8]
  CHLNCDRAFT_134668: hypothetical protein [K15436]
  CHLNCDRAFT_55490: hypothetical protein [K06062; EC 2.3.1.48]
  CHLNCDRAFT_135349: hypothetical protein [K15171]
  CHLNCDRAFT_142577: hypothetical protein [K15172]
  CHLNCDRAFT_56301: hypothetical protein [K14290]
  CHLNCDRAFT_36145: GTP-binding protein [K07936]
  CHLNCDRAFT_139682: hypothetical protein [K12183]
  CHLNCDRAFT_144767: hypothetical protein [K12195]
  CHLNCDRAFT_141882: hypothetical protein [K12200]
  CHLNCDRAFT_134244: hypothetical protein [K12196]
  CHLNCDRAFT_133173: hypothetical protein
